Pathway: Fluorobenzoate degradation - Rhizobium johnstonii
KEGG pathway rle00364
Organism: Rhizobium johnstonii (Prokaryotes > Bacteria > Alphaproteobacteria > Rhizobium)
Genes are placed on KEGG's reference pathway by orthology. The organism may not use every step.
Class: Metabolism > Xenobiotics biodegradation and metabolism

Reactions:
2-Bromomaleylacetate => 2-Maleylacetate. 2-Bromomaleylacetate + NADH + H+ <=> 2-Maleylacetate + NAD+ + Bromide (R07781, EC 1.3.1.32). Catalysed by maleylacetate reductase: tftE2 (pRL120100), tftE1 (pRL120215).
Bromoxynil => 3,5-Dibromo-4-hydroxybenzamide. Bromoxynil + H2O <=> 3,5-Dibromo-4-hydroxybenzamide (R07780, EC 4.2.1.84). Catalysed by nitrile hydratase subunit alpha: nthA (RL3239), pRL110124; nitrile hydratase subunit beta: pRL110125, nhb2 (RL3238).
3-Fluorocatechol => 2-Fluoro-cis,cis-muconate. 3-Fluorocatechol + Oxygen <=> 2-Fluoro-cis,cis-muconate (R08114, EC 1.13.11.1). Catalysed by catechol 1,2-dioxygenase: pRL120093, pRL120214.
5-Fluoromuconolactone => 2-Maleylacetate. 5-Fluoromuconolactone + H2O <=> 2-Maleylacetate + Hydrofluoric acid (R08120, EC 3.1.1.45). Catalysed by carboxymethylenebutenolidase: pRL110484.
4-Fluorocatechol => 3-Fluoro-cis,cis-muconate. 4-Fluorocatechol + Oxygen <=> 3-Fluoro-cis,cis-muconate (R08115, EC 1.13.11.1). Catalysed by catechol 1,2-dioxygenase: pRL120093, pRL120214.
4-Fluoromuconolactone => 2-Maleylacetate. 4-Fluoromuconolactone + H2O <=> 2-Maleylacetate + Hydrofluoric acid (R08121, EC 3.1.1.45). Catalysed by carboxymethylenebutenolidase: pRL110484.
